One subsystem of EMBL GEMs Lactobacillus mellis Hon2, a genome-scale metabolic model of Lactobacillus mellis Hon2: 5 reactions and 5 genes.
The model file names no subsystems; reactions are grouped by the subsystem or pathway that their identifiers have in BiGG, VMH, KEGG or MetaCyc, so a group may be only a fragment of its pathway.

1. Alanyl aminopeptidase (cys-gly), EC 3.4.13.18
   Cys-Gly + H2O => L-Cysteine + Glycine  (cytosol)
   Genes: WP_045922585.1 or WP_045922878.1

2. Cysteine desulfurase
   L-Cysteine => L-Alanine + Sulfur  (cytosol)
   Genes: WP_045922878.1

3. Sulfate adenyltransferase, EC 2.7.7.4
   ATP + GTP + H2O + Sulfate => Adenosine 5'-phosphosulfate + GDP + Phosphate + Diphosphate  (cytosol)
   Genes: WP_045922850.1

4. Serine O-acetyltransferase, EC 2.3.1.30
   Acetyl-CoA + L-Serine <=> O-Acetyl-L-serine + CoA  (cytosol)
   Genes: WP_045922016.1

5. Sulfite reductase  NADPH2, EC 1.8.1.2
   5 H+ + 3 NADPH + Sulfite => 3 H2O + Hydrogen sulfide + 3 NADP+  (cytosol)
   Genes: WP_045923090.1

Subsystem: Cysteine Metabolism